# Butanoate metabolism - Cornus florida (flowering dogwood)
KEGG pathway cflo00650
Organism: Cornus florida (flowering dogwood) (Eukaryotes > Plants > Eudicots > Dogwood family)
Derived from the reference map by orthology, which does not show that the pathway is active here.
Only part of this genome's gene assignments is listed here.
Class: Metabolism > Carbohydrate metabolism

Reactions
Acetyl-CoA <=> Acetoacetyl-CoA. 2 Acetyl-CoA <=> CoA + Acetoacetyl-CoA (R00238, EC 2.3.1.9). Catalysed by acetyl-CoA C-acetyltransferase: 132307497.
(S)-3-Hydroxy-3-methylglutaryl-CoA => Acetoacetate + Acetyl-CoA. (S)-3-Hydroxy-3-methylglutaryl-CoA <=> Acetyl-CoA + Acetoacetate (R01360, EC 4.1.3.4). Catalysed by hydroxymethylglutaryl-CoA lyase: 132311526.
4-Aminobutanoate <=> Succinate semialdehyde. 4-Aminobutanoate + Pyruvate <=> Succinate semialdehyde + L-Alanine (R10178, EC 2.6.1.96). Catalysed by 4-aminobutyrate---pyruvate transaminase: 132308760.
Pyruvate => (S)-2-Acetolactate. (S)-2-Acetolactate + CO2 <=> 2 Pyruvate (R00226, EC 2.2.1.6). Catalysed by acetolactate synthase I/II/III large subunit: 132287118, 132311285.
Butanoic acid => Butanoyl-CoA. ATP + Butanoic acid + CoA <=> AMP + Diphosphate + Butanoyl-CoA (R01176, EC 6.2.1.2). Catalysed by acetate/butyrate---CoA ligase: 132299903.
Crotonoyl-CoA <=> (S)-3-Hydroxybutanoyl-CoA. (S)-3-Hydroxybutanoyl-CoA <=> Crotonoyl-CoA + H2O (R03026, EC 4.2.1.17). Catalysed by enoyl-CoA hydratase: 132291130.
